Organism: Streptomyces mutabilis. Proteins placed by automatic annotation (unreviewed entries).

Member: 3-hydroxyacyl-CoA dehydrogenase (EC 1.1.1.35). Genes: FM21_16790 (A0A086MUJ4), FM21_20080 (A0A086MW70)
  a (3S)-3-hydroxyacyl-CoA + NAD(+) = a 3-oxoacyl-CoA + NADH + H(+) [RHEA:22432]

Pathway: fatty acid beta-oxidation (lipid metabolism) in Streptomyces mutabilis.
